A KEGG organism pathway
Organism: Rhodovastum atsumiense (Prokaryotes > Bacteria > Alphaproteobacteria > Rhodovastum)
Derived from the reference map by orthology, which does not show that the pathway is active here.

[Reaction sequence 1]
Step 1: 5-Phospho-alpha-D-ribose 1-diphosphate + L-Glutamine => 5-Phosphoribosylamine. 5-Phosphoribosylamine + Diphosphate + L-Glutamate <=> L-Glutamine + 5-Phospho-alpha-D-ribose 1-diphosphate + H2O (R01072, EC 2.4.2.14). Catalysed by amidophosphoribosyltransferase: purF (RHOA_2937).
Step 2: 5-Phosphoribosylamine => 5'-Phosphoribosylglycinamide. ATP + 5-Phosphoribosylamine + Glycine <=> ADP + Orthophosphate + 5'-Phosphoribosylglycinamide (R04144, EC 6.3.4.13). Catalysed by phosphoribosylamine---glycine ligase: purD (RHOA_2576).
Step 3: 5'-Phosphoribosylglycinamide => 5'-Phosphoribosyl-N-formylglycinamide. 10-Formyltetrahydrofolate + 5'-Phosphoribosylglycinamide <=> Tetrahydrofolate + 5'-Phosphoribosyl-N-formylglycinamide (R04325, EC 2.1.2.2). Catalysed by phosphoribosylglycinamide formyltransferase 1: purN (RHOA_2971).
Step 4: 5'-Phosphoribosyl-N-formylglycinamide => 2-(Formamido)-N1-(5'-phosphoribosyl)acetamidine. ATP + 5'-Phosphoribosyl-N-formylglycinamide + L-Glutamine + H2O <=> ADP + Orthophosphate + 2-(Formamido)-N1-(5'-phosphoribosyl)acetamidine + L-Glutamate (R04463, EC 6.3.5.3). Catalysed by phosphoribosylformylglycinamidine synthase subunit PurS: purS (RHOA_2844); phosphoribosylformylglycinamidine synthase subunit PurQ / glutaminase: purQ (RHOA_2843); phosphoribosylformylglycinamidine synthase subunit PurL: purL (RHOA_2842).
Step 5: 2-(Formamido)-N1-(5'-phosphoribosyl)acetamidine => Aminoimidazole ribotide. ATP + 2-(Formamido)-N1-(5'-phosphoribosyl)acetamidine <=> ADP + Orthophosphate + Aminoimidazole ribotide (R04208, EC 6.3.3.1). Catalysed by phosphoribosylformylglycinamidine cyclo-ligase: purM (RHOA_2972).
Step 6: Aminoimidazole ribotide => 5-Carboxyamino-1-(5-phospho-D-ribosyl)imidazole. ATP + Aminoimidazole ribotide + HCO3- <=> ADP + Orthophosphate + 5-Carboxyamino-1-(5-phospho-D-ribosyl)imidazole (R07404, EC 6.3.4.18). Catalysed by 5-(carboxyamino)imidazole ribonucleotide synthase: purK (RHOA_3113).
Step 7: 5-Carboxyamino-1-(5-phospho-D-ribosyl)imidazole <=> 1-(5-Phospho-D-ribosyl)-5-amino-4-imidazolecarboxylate (R07405, EC 5.4.99.18). Catalysed by 5-(carboxyamino)imidazole ribonucleotide mutase: purE (RHOA_3114).
Step 8: 1-(5-Phospho-D-ribosyl)-5-amino-4-imidazolecarboxylate <=> 1-(5'-Phosphoribosyl)-5-amino-4-(N-succinocarboxamide)-imidazole. ATP + 1-(5-Phospho-D-ribosyl)-5-amino-4-imidazolecarboxylate + L-Aspartate <=> ADP + Orthophosphate + 1-(5'-Phosphoribosyl)-5-amino-4-(N-succinocarboxamide)-imidazole (R04591, EC 6.3.2.6). Catalysed by phosphoribosylaminoimidazole-succinocarboxamide synthase: purC (RHOA_2845), purC (RHOA_4547).
Step 9: 1-(5'-Phosphoribosyl)-5-amino-4-(N-succinocarboxamide)-imidazole <=> 1-(5'-Phosphoribosyl)-5-amino-4-imidazolecarboxamide. 1-(5'-Phosphoribosyl)-5-amino-4-(N-succinocarboxamide)-imidazole <=> Fumarate + 1-(5'-Phosphoribosyl)-5-amino-4-imidazolecarboxamide (R04559, EC 4.3.2.2). Catalysed by adenylosuccinate lyase: purB (RHOA_2846).
Step 10: 1-(5'-Phosphoribosyl)-5-amino-4-imidazolecarboxamide => 1-(5'-Phosphoribosyl)-5-formamido-4-imidazolecarboxamide. 10-Formyltetrahydrofolate + 1-(5'-Phosphoribosyl)-5-amino-4-imidazolecarboxamide <=> Tetrahydrofolate + 1-(5'-Phosphoribosyl)-5-formamido-4-imidazolecarboxamide (R04560, EC 2.1.2.3). Catalysed by phosphoribosylaminoimidazolecarboxamide formyltransferase / IMP cyclohydrolase: purH (RHOA_0965).
Step 11: 1-(5'-Phosphoribosyl)-5-formamido-4-imidazolecarboxamide <=> IMP. IMP + H2O <=> 1-(5'-Phosphoribosyl)-5-formamido-4-imidazolecarboxamide (R01127, EC 3.5.4.10). Catalysed by phosphoribosylaminoimidazolecarboxamide formyltransferase / IMP cyclohydrolase: purH.

[Reaction sequence 2 (genes listed for only part of it)]
Step 1: AMP => IMP. Reaction R00181. No gene is listed for this step.
Step 2: IMP => Inosine. IMP + H2O <=> Inosine + Orthophosphate (R01126, EC 3.1.3.5). Catalysed by 5'-nucleotidase: RHOA_2132; 5'/3'-nucleotidase: surE (RHOA_2664).
Step 3: From the substrate of step 1: AMP => Adenosine. AMP + H2O <=> Adenosine + Orthophosphate (R00183, EC 3.1.3.5). Catalysed by 5'-nucleotidase: RHOA_2132; 5'/3'-nucleotidase: surE.
Step 4: Adenosine => Inosine. Adenosine + H2O <=> Inosine + Ammonia (R01560, EC 3.5.4.4). Catalysed by purine-nucleoside/S-methyl-5'-thioadenosine phosphorylase / adenosine deaminase: RHOA_1576.
Step 5: Inosine <=> Hypoxanthine. Inosine + Orthophosphate <=> Hypoxanthine + alpha-D-Ribose 1-phosphate (R01863, EC 2.4.2.1). Catalysed by purine-nucleoside/S-methyl-5'-thioadenosine phosphorylase / adenosine deaminase: RHOA_1576.
Step 6: Hypoxanthine => Xanthine. Hypoxanthine + NAD+ + H2O <=> Xanthine + NADH + H+ (R01768, EC 1.17.1.4). Catalysed by xanthine dehydrogenase YagR molybdenum-binding subunit: paoC (RHOA_4171); xanthine dehydrogenase YagS FAD-binding subunit: paoB (RHOA_4172); xanthine dehydrogenase YagT iron-sulfur-binding subunit: RHOA_4173.
Step 7: Xanthine => Urate. Xanthine + NAD+ + H2O <=> Urate + NADH + H+ (R02103, EC 1.17.1.4). Catalysed by xanthine dehydrogenase YagR molybdenum-binding subunit: paoC; xanthine dehydrogenase YagS FAD-binding subunit: paoB; xanthine dehydrogenase YagT iron-sulfur-binding subunit: RHOA_4173.

[Reaction sequence 3]
Step 1: IMP => Xanthosine 5'-phosphate. IMP + NAD+ + H2O <=> Xanthosine 5'-phosphate + NADH + H+ (R01130, EC 1.1.1.205). Catalysed by IMP dehydrogenase: guaB (RHOA_1256).
Step 2: Xanthosine 5'-phosphate => GMP. ATP + Xanthosine 5'-phosphate + Ammonia <=> AMP + Diphosphate + GMP (R01230, EC 6.3.5.2). Catalysed by GMP synthase (glutamine-hydrolysing): guaA (RHOA_1260). Alternatively: ATP + Xanthosine 5'-phosphate + L-Glutamine + H2O <=> AMP + Diphosphate + GMP + L-Glutamate (R01231, EC 6.3.5.2). Catalysed by GMP synthase (glutamine-hydrolysing): guaA.
Step 3: GMP <=> GDP. ATP + GMP <=> ADP + GDP (R00332, EC 2.7.4.8). Catalysed by guanylate kinase: gmk (RHOA_2957).
Step 4: GDP <=> GTP. ATP + GDP <=> ADP + GTP (R00330, EC 2.7.4.6). Catalysed by nucleoside-diphosphate kinase: ndk (RHOA_2970).

[Reaction sequence 4]
Step 1: IMP => N6-(1,2-Dicarboxyethyl)-AMP. GTP + IMP + L-Aspartate <=> GDP + Orthophosphate + N6-(1,2-Dicarboxyethyl)-AMP (R01135, EC 6.3.4.4). Catalysed by adenylosuccinate synthase: purA (RHOA_1077).
Step 2: N6-(1,2-Dicarboxyethyl)-AMP => AMP. N6-(1,2-Dicarboxyethyl)-AMP <=> Fumarate + AMP (R01083, EC 4.3.2.2). Catalysed by adenylosuccinate lyase: purB.
Step 3: AMP <=> ADP. ATP + AMP <=> 2 ADP (R00127, EC 2.7.4.3). Catalysed by adenylate kinase: adk (RHOA_3062).
Step 4: ADP <=> ATP. ATP + NDP <=> ADP + Nucleoside triphosphate (R00331, EC 2.7.4.6). Catalysed by nucleoside-diphosphate kinase: ndk.

[Reaction sequence 5]
Step 1: ADP => dADP. dADP + Thioredoxin disulfide + H2O <=> Thioredoxin + ADP (R02017, EC 1.17.4.1). Catalysed by ribonucleoside-diphosphate reductase alpha chain: nrdZ (RHOA_0117), RHOA_3512; ribonucleoside-diphosphate reductase beta chain: nrdB (RHOA_3513).
Step 2: dADP <=> dATP. ATP + dADP <=> ADP + dATP (R01137, EC 2.7.4.6). Catalysed by nucleoside-diphosphate kinase: ndk.
Step 3: New starting compound: GDP => dGDP. dGDP + Thioredoxin disulfide + H2O <=> GDP + Thioredoxin (R02019, EC 1.17.4.1). Catalysed by ribonucleoside-diphosphate reductase alpha chain: nrdZ, RHOA_3512; ribonucleoside-diphosphate reductase beta chain: nrdB.
Step 4: dGDP <=> dGTP. ATP + dGDP <=> ADP + dGTP (R01857, EC 2.7.4.6). Catalysed by nucleoside-diphosphate kinase: ndk.
Step 5: New starting compound: CDP => dCDP. dCDP + Thioredoxin disulfide + H2O <=> Thioredoxin + CDP (R02024, EC 1.17.4.1). Catalysed by ribonucleoside-diphosphate reductase alpha chain: nrdZ, RHOA_3512; ribonucleoside-diphosphate reductase beta chain: nrdB.
Step 6: dCDP => dCTP. ATP + dCDP <=> ADP + dCTP (R02326, EC 2.7.4.6). Catalysed by nucleoside-diphosphate kinase: ndk.
Step 7: New starting compound: UDP => dUDP. dUDP + Thioredoxin disulfide + H2O <=> Thioredoxin + UDP (R02018, EC 1.17.4.1). Catalysed by ribonucleoside-diphosphate reductase alpha chain: nrdZ, RHOA_3512; ribonucleoside-diphosphate reductase beta chain: nrdB.
Step 8: dUDP => dUTP. ATP + dUDP <=> ADP + dUTP (R02331, EC 2.7.4.6). Catalysed by nucleoside-diphosphate kinase: ndk.

[Reaction sequence 6 (genes listed for only part of it)]
Step 1: GMP => Guanosine. GMP + H2O <=> Guanosine + Orthophosphate (R01227, EC 3.1.3.5). Catalysed by 5'-nucleotidase: RHOA_2132; 5'/3'-nucleotidase: surE.
Step 2: Guanosine <=> Guanine. Guanosine + Orthophosphate <=> Guanine + alpha-D-Ribose 1-phosphate (R02147, EC 2.4.2.1). Catalysed by purine-nucleoside/S-methyl-5'-thioadenosine phosphorylase / adenosine deaminase: RHOA_1576.
Step 3: Guanine => Xanthine. Reaction R01676. No gene is listed for this step.
Step 4: Xanthine => Urate. Reaction R02103 (paoC, paoB, RHOA_4173), as in step 7 of reaction sequence 2.

[Further reactions]
  Urate => 5-Hydroxyisourate. Urate + NADH + H+ + Oxygen <=> 5-Hydroxyisourate + NAD+ + H2O (R09514, EC 1.14.13.113). Catalysed by FAD-dependent urate hydroxylase: RHOA_3321.
  D-Ribose 5-phosphate => 5-Phospho-alpha-D-ribose 1-diphosphate. ATP + D-Ribose 5-phosphate <=> AMP + 5-Phospho-alpha-D-ribose 1-diphosphate (R01049, EC 2.7.6.1). Catalysed by ribose-phosphate pyrophosphokinase: prs (RHOA_1578).
  1-(5'-Phosphoribosyl)-5-amino-4-imidazolecarboxamide <=> 5-Amino-4-imidazolecarboxyamide. 1-(5'-Phosphoribosyl)-5-amino-4-imidazolecarboxamide + Diphosphate <=> 5-Amino-4-imidazolecarboxyamide + 5-Phospho-alpha-D-ribose 1-diphosphate (R04378, EC 2.4.2.7). Catalysed by adenine phosphoribosyltransferase: apt (RHOA_1776).
  AMP => Adenine. AMP + H2O <=> Adenine + D-Ribose 5-phosphate (R00182, EC 3.2.2.4). Catalysed by AMP nucleosidase: amn (RHOA_1730).
  dAMP <=> dADP. ATP + dAMP <=> ADP + dADP (R01547, EC 2.7.4.3). Catalysed by adenylate kinase: adk.
  dAMP <=> Deoxyadenosine. dAMP + H2O <=> Deoxyadenosine + Orthophosphate (R02088, EC 3.1.3.5, 3.1.3.89). Catalysed by 5'-nucleotidase: RHOA_2132; 5'/3'-nucleotidase: surE; 5'-nucleotidase: RHOA_1484.
  AMP <=> Adenine. AMP + Diphosphate <=> Adenine + 5-Phospho-alpha-D-ribose 1-diphosphate (R00190, EC 2.4.2.7). Catalysed by adenine phosphoribosyltransferase: apt.
  Adenosine <=> Adenine. Adenosine + Orthophosphate <=> Adenine + alpha-D-Ribose 1-phosphate (R01561, EC 2.4.2.1). Catalysed by purine-nucleoside/S-methyl-5'-thioadenosine phosphorylase / adenosine deaminase: RHOA_1576.
  Xanthine => Xanthosine 5'-phosphate. Xanthosine 5'-phosphate + Diphosphate <=> Xanthine + 5-Phospho-alpha-D-ribose 1-diphosphate (R02142, EC 2.4.2.22). Catalysed by xanthine phosphoribosyltransferase: gpt (RHOA_5376).
  Xanthosine 5'-phosphate => Xanthosine. Xanthosine 5'-phosphate + H2O <=> Xanthosine + Orthophosphate (R02719, EC 3.1.3.5). Catalysed by 5'-nucleotidase: RHOA_2132; 5'/3'-nucleotidase: surE.
  Allantoate => (S)-Ureidoglycine. Allantoate + H2O <=> (S)-Ureidoglycine + Ammonia + CO2 (R02423, EC 3.5.3.9). Catalysed by allantoate deiminase: amaB (RHOA_3870).
  Urea => HCO3- + Ammonia. Urea + 2 H2O <=> HCO3- + 2 Ammonia (R13420, EC 3.5.1.5). Catalysed by urease subunit alpha: ureC (RHOA_0657); urease subunit beta: ureB (RHOA_0656); urease subunit gamma: ureA (RHOA_0655).
  ATP => AMP. ATP + H2O <=> AMP + Diphosphate (R00087, EC 3.6.1.9). Catalysed by nucleoside triphosphate diphosphatase: mazG (RHOA_5761).
  ATP => 3',5'-Cyclic AMP. ATP <=> 3',5'-Cyclic AMP + Diphosphate (R00089, EC 4.6.1.1). Catalysed by adenylate cyclase: RHOA_5281.
  3',5'-Cyclic AMP => AMP. 3',5'-Cyclic AMP + H2O <=> AMP (R00191, EC 3.1.4.53). Catalysed by 3',5'-cyclic-AMP phosphodiesterase: cpdA (RHOA_1542), cpdA (RHOA_3521).
  ATP => dATP. ATP + Formate <=> dATP + CO2 + H2O (R11634, EC 1.1.98.6). Catalysed by ribonucleoside-triphosphate reductase (formate): RHOA_1303.
  Guanine => GMP. GMP + Diphosphate <=> Guanine + 5-Phospho-alpha-D-ribose 1-diphosphate (R01229, EC 2.4.2.22). Catalysed by xanthine phosphoribosyltransferase: gpt.
  dGTP => dGMP. dGTP + H2O <=> dGMP + Diphosphate (R01855, EC 3.6.1.-). Catalysed by XTP/dITP diphosphohydrolase: RHOA_2886.
  dGMP <=> Deoxyguanosine. dGMP + H2O <=> Deoxyguanosine + Orthophosphate (R01968, EC 3.1.3.5, 3.1.3.89). Catalysed by 5'-nucleotidase: RHOA_2132; 5'/3'-nucleotidase: surE; 5'-nucleotidase: RHOA_1484.
  dGMP <=> dGDP. ATP + dGMP <=> ADP + dGDP (R02090, EC 2.7.4.8). Catalysed by guanylate kinase: gmk.
  N6-Succino-2-amino-2'-deoxyadenylate => dZMP. N6-Succino-2-amino-2'-deoxyadenylate <=> dZMP + Fumarate (R12851, EC 4.3.2.2). Catalysed by adenylosuccinate lyase: purB.
  dZMP => dZDP. dZMP + ATP <=> dZDP + ADP (R12852, EC 2.7.4.8). Catalysed by guanylate kinase: gmk.
  dZDP => dZTP. dZDP + ATP <=> dZTP + ADP (R12853, EC 2.7.4.6). Catalysed by nucleoside-diphosphate kinase: ndk.
  dGTP => Deoxyguanosine. dGTP + H2O <=> Deoxyguanosine + Triphosphate (R01856, EC 3.1.5.1). Catalysed by dGTPase: RHOA_6248.
  GTP => GMP. GTP + H2O <=> GMP + Diphosphate (R00426, EC 3.6.1.9). Catalysed by nucleoside triphosphate diphosphatase: mazG.
  GTP => Guanosine 3'-diphosphate 5'-triphosphate. ATP + GTP <=> AMP + Guanosine 3'-diphosphate 5'-triphosphate (R00429, EC 2.7.6.5). Catalysed by GTP diphosphokinase / guanosine-3',5'-bis(diphosphate) 3'-diphosphatase: spoT (RHOA_6200).
  Guanosine 3'-diphosphate 5'-triphosphate <=> Guanosine 3',5'-bis(diphosphate). Guanosine 3'-diphosphate 5'-triphosphate + H2O <=> Guanosine 3',5'-bis(diphosphate) + Orthophosphate (R03409, EC 3.6.1.11, 3.6.1.40). Catalysed by exopolyphosphatase / guanosine-5'-triphosphate,3'-diphosphate pyrophosphatase: RHOA_0411, RHOA_1254, RHOA_2977.
  Guanosine 3',5'-bis(diphosphate) <=> GDP. Guanosine 3',5'-bis(diphosphate) + H2O <=> GDP + Diphosphate (R00336, EC 3.1.7.2). Catalysed by GTP diphosphokinase / guanosine-3',5'-bis(diphosphate) 3'-diphosphatase: spoT.
  GTP => 3',5'-Cyclic GMP. GTP <=> 3',5'-Cyclic GMP + Diphosphate (R00434, EC 4.6.1.1). Catalysed by adenylate cyclase: RHOA_5281.
  GTP => dGTP. GTP + Formate <=> dGTP + CO2 + H2O (R11633, EC 1.1.98.6). Catalysed by ribonucleoside-triphosphate reductase (formate): RHOA_1303.
  IDP <=> ITP. ATP + IDP <=> ADP + ITP (R00722, EC 2.7.4.6). Catalysed by nucleoside-diphosphate kinase: ndk.
  ITP => IMP. ITP + H2O <=> IMP + Diphosphate (R00720, EC 3.6.1.66). Catalysed by XTP/dITP diphosphohydrolase: RHOA_2886; nucleoside triphosphate diphosphatase: mazG.
  ADP-ribose => D-Ribose 5-phosphate. ADP-ribose + H2O <=> AMP + D-Ribose 5-phosphate (R01054, EC 3.6.1.13, 3.6.1.-). Catalysed by ADP-ribose diphosphatase: nudF (RHOA_6180).
  alpha-D-Ribose 1-phosphate <=> D-Ribose 5-phosphate (R01057, EC 5.4.2.2). Catalysed by phosphoglucomutase: pgm (RHOA_2193).
  XTP => Xanthosine 5'-phosphate. XTP + H2O <=> Xanthosine 5'-phosphate + Diphosphate (R02720, EC 3.6.1.66). Catalysed by XTP/dITP diphosphohydrolase: RHOA_2886.
  dIDP <=> dITP. ATP + dIDP <=> ADP + dITP (R03530, EC 2.7.4.6). Catalysed by nucleoside-diphosphate kinase: ndk.
  dITP => 2'-Deoxyinosine 5'-phosphate. dITP + H2O <=> 2'-Deoxyinosine 5'-phosphate + Diphosphate (R03531, EC 3.6.1.66). Catalysed by XTP/dITP diphosphohydrolase: RHOA_2886.
  2',3'-Cyclic AMP => 3'-AMP. 2',3'-Cyclic AMP + H2O <=> 3'-AMP (R03537, EC 3.1.4.16). Catalysed by 2',3'-cyclic-nucleotide 2'-phosphodiesterase: ymdB (RHOA_5846).
  3'-AMP => Adenosine. 3'-AMP + H2O <=> Adenosine + Orthophosphate (R01562, EC 3.1.3.6). Catalysed by 5'/3'-nucleotidase: surE.
  2',3'-Cyclic GMP => Guanosine 3'-phosphate. 2',3'-Cyclic GMP + H2O <=> Guanosine 3'-phosphate (R05135, EC 3.1.4.16). Catalysed by 2',3'-cyclic-nucleotide 2'-phosphodiesterase: ymdB.
  Guanosine 3'-phosphate => Guanosine. Guanosine 3'-phosphate + H2O <=> Guanosine + Orthophosphate (R02148, EC 3.1.3.6). Catalysed by 5'/3'-nucleotidase: surE.
  Sulfate => Adenylyl sulfate. ATP + Sulfate <=> Diphosphate + Adenylyl sulfate (R00529, EC 2.7.7.4). Catalysed by bifunctional enzyme CysN/CysC: RHOA_4194, nodQ (RHOA_5597); sulfate adenylyltransferase subunit 2: cysD (RHOA_4195), cysD (RHOA_5598).
  Adenylyl sulfate => 3'-Phosphoadenylyl sulfate. ATP + Adenylyl sulfate <=> ADP + 3'-Phosphoadenylyl sulfate (R00509, EC 2.7.1.25). Catalysed by bifunctional enzyme CysN/CysC: RHOA_4194, nodQ.

The pathway described above: Purine metabolism - Rhodovastum atsumiense
KEGG pathway rap00230
Class: Metabolism > Nucleotide metabolism

[Modules complete in this genome]
  De novo purine biosynthesis, PRPP + glutamine => IMP (M00048)
  Adenine ribonucleotide biosynthesis, IMP => ADP,ATP (M00049)
  Guanine ribonucleotide biosynthesis, IMP => GDP,GTP (M00050)
  Deoxyribonucleotide biosynthesis, ADP/GDP/CDP/UDP => dATP/dGTP/dCTP/dUTP (M00053)
  PRPP biosynthesis, ribose-5P => PRPP (M00005)
  Adenine ribonucleotide degradation, AMP => Urate (M00958)
